Lipoprotein biosynthesis (N-acyl transfer) in Chryseobacterium pennipullorum

Class: Protein modification. Proteins placed by automatic annotation (unreviewed entries).

Member: apolipoprotein N-acyltransferase (EC 2.3.1.269). Genes: lnt (DRF67_08580, A0A3D9B436)
  N-terminal S-1,2-diacyl-sn-glyceryl-L-cysteinyl-[lipoprotein] + a glycerophospholipid = N-acyl-S-1,2-diacyl-sn-glyceryl-L-cysteinyl-[lipoprotein] + a 2-acyl-sn-glycero-3-phospholipid + H(+) [RHEA:48228]
